A KEGG organism pathway
Organism: Drosophila grimshawi (Eukaryotes > Animals > Insects > Diptera)
Genes are placed on KEGG's reference pathway by orthology. The organism may not use every step.

[Reaction sequence 1 (genes listed for only part of it)]
Step 1: D-Glucose 1-phosphate => UDP-glucose. UTP + D-Glucose 1-phosphate <=> Diphosphate + UDP-glucose (R00289, EC 2.7.7.9). Catalysed by UTP--glucose-1-phosphate uridylyltransferase: UGP (6556954).
Step 2: UDP-glucose => UDP-glucuronate. UDP-glucose + H2O + 2 NAD+ <=> UDP-glucuronate + 2 NADH + 2 H+ (R00286, EC 1.1.1.22). Catalysed by UDPglucose 6-dehydrogenase: sgl (6557464).
Step 3: UDP-glucuronate <=> beta-D-Glucuronoside. UDP-glucuronate + ROH <=> UDP + beta-D-Glucuronoside (R01383, EC 2.4.1.17). Catalysed by glucuronosyltransferase: Ugt49C1 (116806428), 122322373, Ugt316A1 (6557960), 6559521, 6559522, Ugt317A1 (6561126), 6561445, Ugt36F1 (6561446), Ugt37B1 (6561778), Ugt37C2 (6561788), Ugt37E1 (6561789), Ugt37D1 (6561790), Ugt301D1 (6562342), Ugt307A1 (6562692), Ugt35C1 (6563449), Ugt303A1 (6564333), Ugt304A1 (6564334), Ugt35A1 (6564335), 6564336, Ugt36A1 (6566752), Ugt49B2 (6567252).
Step 4: beta-D-Glucuronoside => D-Glucuronate. H2O + beta-D-Glucuronoside <=> D-Glucuronate + Alcohol (R01478, EC 3.2.1.31). Catalysed by beta-glucuronidase: 6569022, 6569023.
Step 5: D-Glucuronate <=> L-Gulonate. L-Gulonate + NADP+ <=> D-Glucuronate + NADPH + H+ (R01481, EC 1.1.1.2). Catalysed by alcohol dehydrogenase (NADP+): 6569596.
Step 6: L-Gulonate <=> L-Gulono-1,4-lactone. Reaction R02933. No gene is listed for this step.
Step 7: L-Gulono-1,4-lactone => Ascorbate. Reaction R03184 then R00647 or R10053. No gene is listed for this step.

[Further reactions]
  myo-Inositol => D-Glucuronate. myo-Inositol + Oxygen <=> D-Glucuronate + H2O (R01184, EC 1.13.99.1). Catalysed by inositol oxygenase: 6564675.
  UDP-glucuronate => D-Glucuronate. UDP-glucuronate + H2O <=> UDP + D-Glucuronate (R08615, EC 2.4.1.17). Catalysed by glucuronosyltransferase: Ugt49C1, 122322373, Ugt316A1, 6559521, 6559522, Ugt317A1, 6561445, Ugt36F1, Ugt37B1, Ugt37C2, Ugt37E1, Ugt37D1, Ugt301D1, Ugt307A1, Ugt35C1, Ugt303A1, Ugt304A1, Ugt35A1, 6564336, Ugt36A1, Ugt49B2.
  D-Glucuronolactone <=> D-Glucarate. D-Glucuronolactone + NAD+ + 2 H2O <=> D-Glucarate + NADH + H+ (R02957, EC 1.2.1.3). Catalysed by aldehyde dehydrogenase (NAD+): 6564138, 6566642, Aldh (6566864); aldehyde dehydrogenase family 7 member A1: Aldh7A1 (6558232).
  2,5-Dioxopentanoate <=> 2-Oxoglutarate. 2,5-Dioxopentanoate + NADP+ + H2O <=> 2-Oxoglutarate + NADPH + H+ (R00264, EC 1.2.1.3). Catalysed by aldehyde dehydrogenase (NAD+): 6564138, 6566642, Aldh.

Name of this pathway: Ascorbate and aldarate metabolism - Drosophila grimshawi
KEGG pathway dgr00053
Class: Metabolism > Carbohydrate metabolism
